Target: Dkk3
Organism: Rattus norvegicus (translated from human by orthology)
Identifier: B1H219

Regulation collected from pathway and interaction resources:
1. Pax6 (Paired box protein Pax-6) represses transcription of Dkk3 [ExTRI, Pavlidis2021; PMID 22384097, 22792072, 25029272]
2. A0A8I6AMA1 represses transcription of Dkk3 [ExTRI, NTNU.Curated, TRRUST, DoRothEA confidence D; PMID 18059033, 21796614]
3. A0A0G2JSI8 regulates transcription of Dkk3 [HTRIdb; PMID 20610535]
4. A6HQV2 induces transcription of Dkk3 [ExTRI, NTNU.Curated; PMID 16328026]
5. A6JUZ0 represses transcription of Dkk3 [GOA, SIGNOR; PMID 20440264]
6. E2f4 regulates transcription of Dkk3 [HTRIdb; PMID 17531812]
7. Binding partners, no direction known: A6J690 [HPRD, SPIKE; PMID 16713569]